Organism: Staphylococcus carnosus subsp. carnosus TM300. Proteins placed by automatic annotation (unreviewed entries).

Sub-pathway: D-glyceraldehyde 3-phosphate and glycerone phosphate from D-tagatose 6-phosphate
Step 1 of 2: tagatose-6-phosphate kinase (EC 2.7.1.144). Genes: fruB (Sca_0347, B9DK52), lacC (Sca_0673, B9DQ48)
  D-tagatofuranose 6-phosphate + ATP = D-tagatofuranose 1,6-bisphosphate + ADP + H(+) [RHEA:12420]
Step 2 of 2: tagatose-bisphosphate aldolase (EC 4.1.2.40). Genes: lacD (Sca_0672, B9DQ47)
  D-tagatofuranose 1,6-bisphosphate = D-glyceraldehyde 3-phosphate + dihydroxyacetone phosphate [RHEA:22948]

Pathway: D-tagatose 6-phosphate degradation (carbohydrate metabolism) in Staphylococcus carnosus subsp. carnosus TM300.
